Purine metabolism in Drosophila yakuba
Subsystem of Path2Models BMID000000140701, a genome-scale metabolic model of Drosophila yakuba. It holds 92 reactions and 127 genes.
The model assigns no subsystems; reactions are grouped by the KEGG pathway of their KEGG reaction, so a group may be only a fragment of its pathway. Arrows are two-way because the pipeline did not curate directions.

1. ATP:pyruvate 2-O-phosphotransferase, EC 2.7.1.40
   pyruvate + ATP ⇌ H(+) + ADP + phosphoenolpyruvate  (intracellular)
   Genes: LOC6537726 [Dyak_GE10289] or LOC6537727 [Dyak_GE10290] or LOC6526622 [Dyak_GE18182] or LOC6539359 [Dyak_GE19784] or LOC6534331 [Dyak_GE22147] or Dyak_GE23029 or smp-30 [Dyak_GE26429] or nmdyn-D6 [Dyak_GE17148] or awd [Dyak_GE23305] or LOC6538945 [Dyak_GE23353] or nmdyn-D7 [Dyak_GE25974]

2. GTP:pyruvate 2-O-phosphotransferase, EC 2.7.1.40
   H(+) + pyruvate + GTP ⇌ H(+) + GDP(2-) + phosphoenolpyruvate  (intracellular)
   Genes: LOC6537726 [Dyak_GE10289] or LOC6537727 [Dyak_GE10290] or LOC6526622 [Dyak_GE18182] or LOC6539359 [Dyak_GE19784] or LOC6534331 [Dyak_GE22147] or Dyak_GE23029 or smp-30 [Dyak_GE26429] or nmdyn-D6 [Dyak_GE17148] or awd [Dyak_GE23305] or LOC6538945 [Dyak_GE23353] or nmdyn-D7 [Dyak_GE25974]

3. 2'-Deoxyguanosine 5'-diphosphate:oxidized-thioredoxin 2'-oxidoreductase, EC 1.17.4.1
   thioredoxin + GDP(2-) ⇌ thioredoxin disulfide + H2O + dGDP  (intracellular)
   Genes: RnrS [Dyak_GE13485] or RnrL [Dyak_GE26085]

4. ATP:dGMP phosphotransferase, EC 2.7.4.12, 2.7.4.8
   dGDP + ADP ⇌ ATP + dGMP(2-)  (intracellular)
   Genes: LOC6533613 [Dyak_GE21760]

5. 2'-Deoxyguanosine 5'-monophosphate phosphohydrolase, EC 3.1.3.2, 3.1.3.31, 3.1.3.5, 3.1.3.6, 3.6.1.11
   H2O + dGMP(2-) ⇌ 2'-deoxyguanosine + phosphate  (intracellular)
   Genes: veil [Dyak_GE11669] or LOC6531634 [Dyak_GE11670] or Dyak_GE11671 or cN-IIIB [Dyak_GE14389] or Nt5b [Dyak_GE15532] or LOC6525075 [Dyak_GE15906]

6. Deoxyguanosine:orthophosphate ribosyltransferase, EC 2.4.2.1, 2.4.2.4
   guanine + 2-deoxy-alpha-D-ribose 1-phosphate(2-) ⇌ 2'-deoxyguanosine + phosphate  (intracellular)
   Genes: LOC6531880 [Dyak_GE11540] or LOC6533499 [Dyak_GE21703]

7. ATP:deoxyguanosine 5'-phosphotransferase, EC 2.7.1.113, 2.7.1.74
   H(+) + dGMP(2-) + ADP ⇌ ATP + 2'-deoxyguanosine  (intracellular)
   Genes: veil [Dyak_GE11669] or LOC6531634 [Dyak_GE11670] or Dyak_GE11671 or cN-IIIB [Dyak_GE14389] or Nt5b [Dyak_GE15532] or LOC6525075 [Dyak_GE15906]

8. 2'-Deoxyguanosine 5'-triphosphate diphosphohydrolase, EC 3.5.4.25, 3.6.1.-, 3.6.1.19, 3.6.1.23, 3.6.1.55, 3.6.1.56
   H2O + dGTP(3-) ⇌ H(+) + diphosphate(3-) + dGMP(2-)  (intracellular)
   Genes: LOC6527607 [Dyak_GE18710]

9. 5-phosphoribosylamine:diphosphate phospho-alpha-D-ribosyltransferase (glutamate-amidating), EC 2.4.2.14
   H2O + L-glutamine zwitterion + 5-phosphoribosyl diphosphate ⇌ diphosphate(3-) + 5-phosphonato-D-ribosylaminium(1-) + L-glutamate  (intracellular)
   Genes: LOC6533237 [Dyak_GE20462] or LOC6535994 [Dyak_GE25762]

10. Xanthosine-5'-phosphate:L-glutamine amido-ligase (AMP-forming), EC 6.3.4.1, 6.3.5.2
   H2O + 5'-xanthylate(2-) + ATP + L-glutamine zwitterion ⇌ 2 H(+) + diphosphate(3-) + GMP(3-) + AMP + L-glutamate  (intracellular)
   Genes: bur [Dyak_GE12995]

11. 5'-Phosphoribosylformylglycinamide:L-glutamine amido-ligase (ADP-forming), EC 6.3.5.3
   H2O + ATP + L-glutamine zwitterion + N(2)-formyl-N(1)-(5-phospho-D-ribosyl)glycinamide(2-) ⇌ H(+) + 2-(Formamido)-N1-(5-prime-phosphoribosyl)acetamidine + ADP + L-glutamate + phosphate  (intracellular)
   Genes: Pfas [Dyak_GE18953]

12. 2-(Formamido)-N1-(5-phosphoribosyl)acetamidine cyclo-ligase (ADP-forming), EC 6.3.3.1
   H(+) + ATP + 2-(Formamido)-N1-(5-prime-phosphoribosyl)acetamidine ⇌ H(+) + 5-amino-1-(5-phosphonato-D-ribosyl)imidazol-3-ium + ADP + phosphate  (intracellular)
   Genes: Gart [Dyak_GE18382]

13. 1-(5-phospho-D-ribosyl)-5-amino-4-imidazolecarboxylate carboxy-lyase, EC 4.1.1.21
   2 H(+) + 5-amino-1-(5-phosphonato-D-ribosyl)imidazole-4-carboxylate ⇌ CO(2) + 5-amino-1-(5-phosphonato-D-ribosyl)imidazol-3-ium  (intracellular)
   Genes: Paics [Dyak_GE16201]

14. Xanthosine-5'-phosphate:ammonia ligase (AMP-forming), EC 6.3.4.1, 6.3.5.2
   2 H(+) + diphosphate(3-) + GMP(3-) + AMP ⇌ NH4(+) + 5'-xanthylate(2-) + ATP  (intracellular)
   Genes: bur [Dyak_GE12995]

15. AMP aminohydrolase, EC 3.5.4.17, 3.5.4.6
   H(+) + AMP + H2O ⇌ IMP(2-) + NH4(+)  (intracellular)
   Genes: LOC6524666 [Dyak_GE16134]

16. IMP:L-aspartate ligase (GDP-forming), EC 6.3.4.4
   H(+) + IMP(2-) + L-aspartate(1-) + GTP ⇌ 2 H(+) + GDP(2-) + N(6)-(1,2-dicarboxylatoethyl)-AMP(4-) + phosphate  (intracellular)
   Genes: Adss [Dyak_GE25034]

17. N6-(1,2-dicarboxyethyl)AMP AMP-lyase (fumarate-forming), EC 4.3.2.2
   AMP + fumarate(2-) ⇌ N(6)-(1,2-dicarboxylatoethyl)-AMP(4-)  (intracellular)
   Genes: Adsl [Dyak_GE26115]

18. GDP phosphohydrolase, EC 3.6.1.42, 3.6.1.5, 3.6.1.6
   H2O + GDP(2-) ⇌ H(+) + GMP(3-) + phosphate  (intracellular)
   Genes: NTPase [Dyak_GE14979] or LOC6536639 [Dyak_GE26097]

19. Guanosine 5'-monophosphate phosphohydrolase, EC 3.1.3.1, 3.1.3.2, 3.1.3.25, 3.1.3.31, 3.1.3.5, 3.1.3.6, 3.6.1.11
   guanosine + phosphate ⇌ GMP(3-) + H2O  (intracellular)
   Genes: veil [Dyak_GE11669] or LOC6531634 [Dyak_GE11670] or Dyak_GE11671 or cN-IIIB [Dyak_GE14389] or Nt5b [Dyak_GE15532] or LOC6525075 [Dyak_GE15906]

20. ATP:GMP phosphotransferase, EC 2.7.4.8
   H(+) + GMP(3-) + ATP ⇌ GDP(2-) + ADP  (intracellular)
   Genes: LOC6533613 [Dyak_GE21760]

21. guanosine-3',5'-bis(diphosphate) 3'-diphosphohydrolase, EC 3.1.7.2
   H(+) + guanosine 3',5'-bis(diphosphate) + H2O ⇌ diphosphate(3-) + GDP(2-)  (intracellular)
   Genes: Mesh1 [Dyak_GE10467]

22. polyribonucleotide:phosphate guanylyltransferase, EC 2.7.7.8
   A 3'-phosphopolynucleotide + phosphate ⇌ GDP(2-) + A 3'-phosphopolynucleotide  (intracellular)
   Genes: PNPase [Dyak_GE23317]

23. polyribonucleotide:phosphate adenylyltransferase, EC 2.7.7.8
   A 3'-phosphopolynucleotide + phosphate ⇌ A 3'-phosphopolynucleotide + ADP  (intracellular)
   Genes: PNPase [Dyak_GE23317]

24. ATP:polynucleotide adenylyltransferase, EC 2.7.7.19, 2.7.7.48, 2.7.7.6
   ATP + A 3'-phosphopolynucleotide ⇌ diphosphate(3-) + A 3'-phosphopolynucleotide  (intracellular)
   Genes: Polr1C [Dyak_GE11271] or Rpb12 [Dyak_GE12262] or RpI1 [Dyak_GE12306] or RpIII128 [Dyak_GE12399] or l(2)37Cg [Dyak_GE12666] or Rpb5 [Dyak_GE13062] or Rpb11 [Dyak_GE13140] or Polr3K [Dyak_GE13781] or RpI135 [Dyak_GE16780] or Polr3A [Dyak_GE17218] or RpII215 [Dyak_GE17292] or Polr1F [Dyak_GE18397] or RpII33 [Dyak_GE18688] or Polr3E [Dyak_GE19724] or Rpb8 [Dyak_GE19787] or Polr3H [Dyak_GE21834] or RpIIIC53 [Dyak_GE22089] or Polr3G [Dyak_GE22152] or Dyak_GE23031 or Rpb10 [Dyak_GE23508] or Polr3F [Dyak_GE24046] or RpI12 [Dyak_GE24089] or RpII140 [Dyak_GE24221] or RpII15 [Dyak_GE24228] or Polr1E [Dyak_GE25212] or Dyak_GE25223 or RpII18 [Dyak_GE25464] or Polr3C [Dyak_GE26202] or Rpb7 [Dyak_GE26402]

25. GTP:RNA guanylyltransferase (DNA-directed), EC 2.7.7.48, 2.7.7.6
   A 3'-phosphopolynucleotide + GTP ⇌ diphosphate(3-) + A 3'-phosphopolynucleotide  (intracellular)
   Genes: Polr1C [Dyak_GE11271] or Rpb12 [Dyak_GE12262] or RpI1 [Dyak_GE12306] or RpIII128 [Dyak_GE12399] or l(2)37Cg [Dyak_GE12666] or Rpb5 [Dyak_GE13062] or Rpb11 [Dyak_GE13140] or Polr3K [Dyak_GE13781] or RpI135 [Dyak_GE16780] or Polr3A [Dyak_GE17218] or RpII215 [Dyak_GE17292] or Polr1F [Dyak_GE18397] or RpII33 [Dyak_GE18688] or Polr3E [Dyak_GE19724] or Rpb8 [Dyak_GE19787] or Polr3H [Dyak_GE21834] or RpIIIC53 [Dyak_GE22089] or Polr3G [Dyak_GE22152] or Dyak_GE23031 or Rpb10 [Dyak_GE23508] or Polr3F [Dyak_GE24046] or RpI12 [Dyak_GE24089] or RpII140 [Dyak_GE24221] or RpII15 [Dyak_GE24228] or Polr1E [Dyak_GE25212] or Dyak_GE25223 or RpII18 [Dyak_GE25464] or Polr3C [Dyak_GE26202] or Rpb7 [Dyak_GE26402]

26. ATP diphosphate-lyase (cyclizing; 3',5'-cyclic-AMP-forming), EC 4.6.1.1
   ATP ⇌ diphosphate(3-) + 3',5'-cyclic AMP(1-)  (intracellular)
   Genes: Ac3 [Dyak_GE12923] or Ac13E [Dyak_GE16042] or rut [Dyak_GE16101] or Adcy2 [Dyak_GE19638] or Dyak_GE22359

27. adenosine 3',5'-phosphate 5'-nucleotidohydrolase, EC 3.1.4.17, 3.1.4.53
   H2O + 3',5'-cyclic AMP(1-) ⇌ H(+) + AMP  (intracellular)
   Genes: Dyak_GE12665 or Pde8 [Dyak_GE14311] or dnc [Dyak_GE16298]

28. Deoxyadenosine 5'-triphosphate:DNA deoxynucleotidyltransferase (DNA-directed), EC 2.7.7.7
   diphosphate(3-) + DNA ⇌ dATP + DNA  (intracellular)
   Genes: DNApol-epsilon255 [Dyak_GE10366] or PolE4 [Dyak_GE14182] or Chrac-14 [Dyak_GE18772] or PolD3 [Dyak_GE19412] or DNApol-epsilon58 [Dyak_GE20528] or DNApol-alpha50 [Dyak_GE20733] or PolD2 [Dyak_GE21185] or Prim2 [Dyak_GE22414] or Dyak_GE22752 or PolD1 [Dyak_GE23127] or DNApol-alpha73 [Dyak_GE23725] or Dyak_GE24967 or DNApol-gamma35 [Dyak_GE11405] or tam [Dyak_GE11427] or DNApol-zeta [Dyak_GE19149]

29. ATP:dADP phosphotransferase, EC 2.7.4.6
   ATP + dADP ⇌ dATP + ADP  (intracellular)
   Genes: nmdyn-D6 [Dyak_GE17148] or awd [Dyak_GE23305] or LOC6538945 [Dyak_GE23353] or nmdyn-D7 [Dyak_GE25974] or LOC6537726 [Dyak_GE10289] or LOC6537727 [Dyak_GE10290] or LOC6526622 [Dyak_GE18182] or LOC6539359 [Dyak_GE19784] or LOC6534331 [Dyak_GE22147] or Dyak_GE23029 or smp-30 [Dyak_GE26429]

30. dATP:pyruvate 2-O-phosphotransferase, EC 2.7.1.40
   pyruvate + dATP ⇌ H(+) + dADP + phosphoenolpyruvate  (intracellular)
   Genes: LOC6537726 [Dyak_GE10289] or LOC6537727 [Dyak_GE10290] or LOC6526622 [Dyak_GE18182] or LOC6539359 [Dyak_GE19784] or LOC6534331 [Dyak_GE22147] or Dyak_GE23029 or smp-30 [Dyak_GE26429] or nmdyn-D6 [Dyak_GE17148] or awd [Dyak_GE23305] or LOC6538945 [Dyak_GE23353] or nmdyn-D7 [Dyak_GE25974]

31. 2'-Deoxyadenosine 5'-diphosphate:oxidized-thioredoxin 2'-oxidoreductase, EC 1.17.4.1
   thioredoxin + ADP ⇌ thioredoxin disulfide + H2O + dADP  (intracellular)
   Genes: RnrS [Dyak_GE13485] or RnrL [Dyak_GE26085]

32. ATP:dAMP phosphotransferase, EC 2.7.4.11, 2.7.4.3
   dADP + ADP ⇌ ATP + dAMP  (intracellular)
   Genes: Ak2 [Dyak_GE14359] or Ak1 [Dyak_GE20139] or Ak3 [Dyak_GE24653]

33. 2'-Deoxyadenosine 5'-monophosphate phosphohydrolase, EC 3.1.3.5
   H2O + dAMP ⇌ 2'-deoxyadenosine + phosphate  (intracellular)
   Genes: veil [Dyak_GE11669] or LOC6531634 [Dyak_GE11670] or Dyak_GE11671 or cN-IIIB [Dyak_GE14389] or Nt5b [Dyak_GE15532] or LOC6525075 [Dyak_GE15906]

34. Deoxyadenosine aminohydrolase, EC 3.5.4.17, 3.5.4.4
   H(+) + H2O + 2'-deoxyadenosine ⇌ NH4(+) + 2'-deoxyinosine  (intracellular)
   Genes: Adgf-D [Dyak_GE24420] or Ada [Dyak_GE25929]

35. Deoxyinosine:orthophosphate ribosyltransferase, EC 2.4.2.1, 2.4.2.4
   hypoxanthine + 2-deoxy-alpha-D-ribose 1-phosphate(2-) ⇌ phosphate + 2'-deoxyinosine  (intracellular)
   Genes: LOC6531880 [Dyak_GE11540] or LOC6533499 [Dyak_GE21703]

36. Adenosine aminohydrolase, EC 3.5.4.4
   H(+) + H2O + adenosine ⇌ NH4(+) + inosine  (intracellular)
   Genes: Adgf-D [Dyak_GE24420] or Ada [Dyak_GE25929]

37. Inosine 5'-monophosphate phosphohydrolase, EC 3.1.3.1, 3.1.3.31, 3.1.3.5
   inosine + phosphate ⇌ IMP(2-) + H2O  (intracellular)
   Genes: veil [Dyak_GE11669] or LOC6531634 [Dyak_GE11670] or Dyak_GE11671 or cN-IIIB [Dyak_GE14389] or Nt5b [Dyak_GE15532] or LOC6525075 [Dyak_GE15906]

38. IMP:NAD+ oxidoreductase, EC 1.1.1.205
   H(+) + NADH(2-) + 5'-xanthylate(2-) ⇌ IMP(2-) + H2O + NAD(+)  (intracellular)
   Genes: ras [Dyak_GE17853]

39. Inosine 5'-triphosphate pyrophosphohydrolase, EC 3.6.1.-, 3.6.1.19, 3.6.1.8
   H2O + ITP(3-) ⇌ H(+) + diphosphate(3-) + IMP(2-)  (intracellular)
   Genes: LOC6527607 [Dyak_GE18710]

40. IDP phosphohydrolase, EC 3.1.3.2, 3.1.3.31, 3.6.1.15, 3.6.1.42, 3.6.1.5, 3.6.1.6, 3.6.1.9, 3.6.4.9
   H2O + IDP ⇌ H(+) + IMP(2-) + phosphate  (intracellular)
   Genes: NTPase [Dyak_GE14979] or LOC6536639 [Dyak_GE26097]

41. IMP 1,2-hydrolase (decyclizing), EC 2.1.2.3, 3.5.4.10
   IMP(2-) + H2O ⇌ 5-formamido-1-(5-phospho-D-ribosyl)imidazole-4-carboxamide(2-)  (intracellular)
   Genes: LOC6538637 [Dyak_GE23527]

42. 10-Formyltetrahydrofolate:5'-phosphoribosyl-5-amino-4-imidazolecarboxamide formyltransferase, EC 2.1.2.3
   10-formyltetrahydrofolate(2-) + 5-amino-1-(5-phospho-D-ribosyl)imidazole-4-carboxamide(2-) ⇌ 5-formamido-1-(5-phospho-D-ribosyl)imidazole-4-carboxamide(2-) + (6S)-5,6,7,8-tetrahydrofolate  (intracellular)
   Genes: LOC6538637 [Dyak_GE23527] or Gart [Dyak_GE18382] or pug [Dyak_GE26043]

43. 5-formaminoimidazole-4-carboxamide-1-beta-D-ribofuranosyl 5'-monophosphate synthetase, EC 6.3.4.-
   ATP + 5-amino-1-(5-phospho-D-ribosyl)imidazole-4-carboxamide(2-) + formate ⇌ 5-formamido-1-(5-phospho-D-ribosyl)imidazole-4-carboxamide(2-) + ADP + phosphate  (intracellular)
   Genes: LOC6538637 [Dyak_GE23527]

44. 10-Formyltetrahydrofolate:5'-phosphoribosylglycinamide formyltransferase, EC 2.1.2.2
   H(+) + N(2)-formyl-N(1)-(5-phospho-D-ribosyl)glycinamide(2-) + (6S)-5,6,7,8-tetrahydrofolate ⇌ 10-formyltetrahydrofolate(2-) + N(1)-(5-phospho-D-ribosyl)glycinamide(1-)  (intracellular)
   Genes: Gart [Dyak_GE18382] or LOC6538637 [Dyak_GE23527] or pug [Dyak_GE26043]

45. 5-Phospho-D-ribosylamine:glycine ligase (ADP-forming), EC 6.3.4.13
   H(+) + N(1)-(5-phospho-D-ribosyl)glycinamide(1-) + ADP + phosphate ⇌ glycine + ATP + 5-phosphonato-D-ribosylaminium(1-)  (intracellular)
   Genes: Gart [Dyak_GE18382]

46. AMP:diphosphate phospho-D-ribosyltransferase, EC 2.4.2.7, 2.4.2.8
   adenine + 5-phosphoribosyl diphosphate ⇌ diphosphate(3-) + AMP  (intracellular)
   Genes: Aprt [Dyak_GE20903]

47. GTP diphosphate-lyase (cyclizing; 3',5'-cyclic-GMP-forming), EC 4.6.1.1, 4.6.1.2
   diphosphate(3-) + 3',5'-cyclic GMP(1-) ⇌ GTP  (intracellular)
   Genes: Gycbeta100B [Dyak_GE10920] or Gyc32E [Dyak_GE12966] or LOC6530720 [Dyak_GE13756] or Gycalpha99B [Dyak_GE23868] or Gyc89Da [Dyak_GE24401] or Dyak_GE26352 or Ac3 [Dyak_GE12923] or Ac13E [Dyak_GE16042] or rut [Dyak_GE16101] or Adcy2 [Dyak_GE19638] or Dyak_GE22359

48. Deoxyguanosine 5'-triphosphate:DNA deoxynucleotidyltransferase (DNA-directed), EC 2.7.7.7
   diphosphate(3-) + DNA ⇌ dGTP(3-) + DNA  (intracellular)
   Genes: DNApol-epsilon255 [Dyak_GE10366] or PolE4 [Dyak_GE14182] or Chrac-14 [Dyak_GE18772] or PolD3 [Dyak_GE19412] or DNApol-epsilon58 [Dyak_GE20528] or DNApol-alpha50 [Dyak_GE20733] or PolD2 [Dyak_GE21185] or Prim2 [Dyak_GE22414] or Dyak_GE22752 or PolD1 [Dyak_GE23127] or DNApol-alpha73 [Dyak_GE23725] or Dyak_GE24967 or DNApol-gamma35 [Dyak_GE11405] or tam [Dyak_GE11427] or DNApol-zeta [Dyak_GE19149]

49. ATP:dGDP phosphotransferase, EC 2.7.4.6
   H(+) + ATP + dGDP ⇌ dGTP(3-) + ADP  (intracellular)
   Genes: nmdyn-D6 [Dyak_GE17148] or awd [Dyak_GE23305] or LOC6538945 [Dyak_GE23353] or nmdyn-D7 [Dyak_GE25974] or LOC6537726 [Dyak_GE10289] or LOC6537727 [Dyak_GE10290] or LOC6526622 [Dyak_GE18182] or LOC6539359 [Dyak_GE19784] or LOC6534331 [Dyak_GE22147] or Dyak_GE23029 or smp-30 [Dyak_GE26429]

50. dGTP:pyruvate 2-O-phosphotransferase, EC 2.7.1.40
   pyruvate + dGTP(3-) ⇌ H(+) + dGDP + phosphoenolpyruvate  (intracellular)
   Genes: LOC6537726 [Dyak_GE10289] or LOC6537727 [Dyak_GE10290] or LOC6526622 [Dyak_GE18182] or LOC6539359 [Dyak_GE19784] or LOC6534331 [Dyak_GE22147] or Dyak_GE23029 or smp-30 [Dyak_GE26429] or nmdyn-D6 [Dyak_GE17148] or awd [Dyak_GE23305] or LOC6538945 [Dyak_GE23353] or nmdyn-D7 [Dyak_GE25974]

51. ATP:sulfate adenylyltransferase, EC 2.7.7.4
   H(+) + ATP + sulfate ⇌ diphosphate(3-) + adenosine 5'-phosphosulfate  (intracellular)
   Genes: Papss [Dyak_GE19629]

52. ATP:adenylylsulfate 3'-phosphotransferase, EC 2.7.1.25
   H(+) + 3'-phosphoadenosine-5'-phosphosulfate + ADP ⇌ adenosine 5'-phosphosulfate + ATP  (intracellular)
   Genes: Papss [Dyak_GE19629] or LOC6524589 [Dyak_GE17055] or LOC6538000 [Dyak_GE23887]

53. GTP diphosphohydrolase (diphosphate-forming), EC 3.5.4.25, 3.6.1.19, 3.6.1.55, 3.6.1.8, 3.6.1.9
   H2O + GTP ⇌ H(+) + diphosphate(3-) + GMP(3-)  (intracellular)
   Genes: LOC6527607 [Dyak_GE18710]

54. Guanosine 3',5'-cyclic phosphate 5'-nucleotidohydrolase, EC 3.1.4.17, 3.1.4.35
   H2O + 3',5'-cyclic GMP(1-) ⇌ H(+) + GMP(3-)  (intracellular)
   Genes: PrBP [Dyak_GE10828] or Dyak_GE12665 or Pde8 [Dyak_GE14311] or Dyak_GE16198 or dnc [Dyak_GE16298] or LOC6537301 [Dyak_GE26445]

55. P1,P4-bis(5'-guanosyl)-tetraphosphate guanylylhydrolase, EC 3.6.1.17
   2 H(+) + GMP(3-) + GTP ⇌ P(1),P(4)-bis(5'-guanosyl) tetraphosphate(4-) + H2O  (intracellular)
   Genes: Apf [Dyak_GE10149]

56. GMP:diphosphate 5-phospho-alpha-D-ribosyltransferase, EC 2.4.2.22, 2.4.2.7, 2.4.2.8
   guanine + 5-phosphoribosyl diphosphate ⇌ diphosphate(3-) + GMP(3-)  (intracellular)
   Genes: Aprt [Dyak_GE20903]

57. XTP pyrophosphohydrolase, EC 3.6.1.-, 3.6.1.19
   H(+) + diphosphate(3-) + 5'-xanthylate(2-) ⇌ XTP(3-) + H2O  (intracellular)
   Genes: LOC6527607 [Dyak_GE18710]

58. P1,P4-Bis(5'-nucleosyl)-tetraphosphate nucleotidohydrolase, EC 3.6.1.17
   H2O + XppppX ⇌ H(+) + XTP(3-) + 5'-xanthylate(2-)  (intracellular)
   Genes: Apf [Dyak_GE10149]

59. Xanthosine 5'-phosphate phosphohydrolase, EC 3.1.3.5
   H2O + 5'-xanthylate(2-) ⇌ xanthosine + phosphate  (intracellular)
   Genes: veil [Dyak_GE11669] or LOC6531634 [Dyak_GE11670] or Dyak_GE11671 or cN-IIIB [Dyak_GE14389] or Nt5b [Dyak_GE15532] or LOC6525075 [Dyak_GE15906]

60. Xanthosine:orthophosphate ribosyltransferase, EC 2.4.2.-, 2.4.2.1
   9H-xanthine + alpha-D-ribose 1-phosphate(2-) ⇌ xanthosine + phosphate  (intracellular)
   Genes: LOC6531880 [Dyak_GE11540] or LOC6533499 [Dyak_GE21703]

61. 2'-Deoxyinosine-5'-triphosphate pyrophosphohydrolase, EC 3.6.1.-, 3.6.1.19
   dITP + H2O ⇌ H(+) + diphosphate(3-) + dIMP  (intracellular)
   Genes: LOC6527607 [Dyak_GE18710]

62. 1-(5'-Phosphoribosyl)-5-amino-4-imidazolecarboxamide:pyrophosphate phosphoribosyltransferase, EC 2.4.2.7
   5-phosphoribosyl diphosphate + 5-amino-4-imidazolecarboxyamide ⇌ diphosphate(3-) + 5-amino-1-(5-phospho-D-ribosyl)imidazole-4-carboxamide(2-)  (intracellular)
   Genes: Aprt [Dyak_GE20903]

63. 1-(5'-Phosphoribosyl)-5-amino-4-(N-succinocarboxamide)-imidazole AMP-lyase, EC 4.3.2.2
   (2S)-2-[5-amino-1-(5-O-phosphonato-beta-D-ribosyl)imidazole-4-carboxamido]succinate ⇌ 5-amino-1-(5-phospho-D-ribosyl)imidazole-4-carboxamide(2-) + fumarate(2-)  (intracellular)
   Genes: Adsl [Dyak_GE26115]

64. hypoxanthine:NAD+ oxidoreductase, EC 1.1.1.204, 1.17.1.4
   H2O + hypoxanthine + NAD(+) ⇌ H(+) + NADH(2-) + 9H-xanthine  (intracellular)
   Genes: ry [Dyak_GE26236] or AOX4 [Dyak_GE26365] or AOX1 [Dyak_GE26368]

65. xanthine:NAD+ oxidoreductase, EC 1.1.1.204, 1.17.1.4
   H(+) + NADH(2-) + 7,9-dihydro-1H-purine-2,6,8(3H)-trione ⇌ 9H-xanthine + H2O + NAD(+)  (intracellular)
   Genes: ry [Dyak_GE26236] or AOX4 [Dyak_GE26365] or AOX1 [Dyak_GE26368]

66. urate,NADH:oxygen oxidoreductase (5-hydroxyisourate forming), EC 1.14.13.113
   H(+) + NADH(2-) + dioxygen + 7,9-dihydro-1H-purine-2,6,8(3H)-trione ⇌ 5-hydroxyisouric acid + H2O + NAD(+)  (intracellular)
   Genes: Uro [Dyak_GE14614]

67. Urate:oxygen oxidoreductase, EC 1.7.3.3
   H2O + dioxygen + 7,9-dihydro-1H-purine-2,6,8(3H)-trione ⇌ 5-hydroxyisouric acid + hydrogen peroxide  (intracellular)
   Genes: Uro [Dyak_GE14614]

68. 5-hydroxyisourate amidohydrolase, EC 3.5.2.17
   H(+) + 5-hydroxy-2-oxo-4-ureido-2,5-dihydro-1H-imidazole-5-carboxylate ⇌ 5-hydroxyisouric acid + H2O  (intracellular)
   Genes: LOC6529351 [Dyak_GE13067]

69. Xanthine:oxygen oxidoreductase, EC 1.17.3.2
   hydrogen peroxide + 7,9-dihydro-1H-purine-2,6,8(3H)-trione ⇌ 9H-xanthine + H2O + dioxygen  (intracellular)
   Genes: ry [Dyak_GE26236] or AOX4 [Dyak_GE26365] or AOX1 [Dyak_GE26368]

70. Hypoxanthine:oxygen oxidoreductase, EC 1.17.1.4, 1.17.3.2, 1.2.3.11
   H2O + hypoxanthine + dioxygen ⇌ 9H-xanthine + hydrogen peroxide  (intracellular)
   Genes: ry [Dyak_GE26236] or AOX4 [Dyak_GE26365] or AOX1 [Dyak_GE26368]

71. Guanine aminohydrolase, EC 3.5.4.3
   H(+) + H2O + guanine ⇌ NH4(+) + 9H-xanthine  (intracellular)
   Genes: DhpD [Dyak_GE25370]

72. inosine:phosphate alpha-D-ribosyltransferase, EC 2.4.2.1, 2.4.2.15, 2.4.2.44
   hypoxanthine + alpha-D-ribose 1-phosphate(2-) ⇌ inosine + phosphate  (intracellular)
   Genes: LOC6531880 [Dyak_GE11540] or LOC6533499 [Dyak_GE21703]

73. Deoxyadenosine:orthophosphate ribosyltransferase, EC 2.4.2.1, 2.4.2.4
   adenine + 2-deoxy-alpha-D-ribose 1-phosphate(2-) ⇌ 2'-deoxyadenosine + phosphate  (intracellular)
   Genes: LOC6531880 [Dyak_GE11540] or LOC6533499 [Dyak_GE21703]

74. ATP:deoxyadenosine 5'-phosphotransferase, EC 2.7.1.74, 2.7.1.76
   H(+) + dAMP + ADP ⇌ ATP + 2'-deoxyadenosine  (intracellular)
   Genes: veil [Dyak_GE11669] or LOC6531634 [Dyak_GE11670] or Dyak_GE11671 or cN-IIIB [Dyak_GE14389] or Nt5b [Dyak_GE15532] or LOC6525075 [Dyak_GE15906]

75. ATP:GDP phosphotransferase, EC 2.7.4.6, 2.7.4.8
   H(+) + GTP + ADP ⇌ ATP + GDP(2-)  (intracellular)
   Genes: nmdyn-D6 [Dyak_GE17148] or awd [Dyak_GE23305] or LOC6538945 [Dyak_GE23353] or nmdyn-D7 [Dyak_GE25974] or LOC6537726 [Dyak_GE10289] or LOC6537727 [Dyak_GE10290] or LOC6526622 [Dyak_GE18182] or LOC6539359 [Dyak_GE19784] or LOC6534331 [Dyak_GE22147] or Dyak_GE23029 or smp-30 [Dyak_GE26429]

76. ATP:D-ribose-5-phosphate diphosphotransferase, EC 2.7.6.1
   H(+) + AMP + 5-phosphoribosyl diphosphate ⇌ ATP + D-ribose 5-phosphate  (intracellular)
   Genes: Prps [Dyak_GE21218]

77. D-Ribose 1,5-phosphomutase, EC 5.4.2.2, 5.4.2.7
   alpha-D-ribose 1-phosphate(2-) ⇌ D-ribose 5-phosphate  (intracellular)
   Genes: Pgm2a [Dyak_GE22565] or Pgm1 [Dyak_GE22586]

78. ADP-ribose ribophosphohydrolase, EC 3.6.1.-, 3.6.1.13, 3.6.1.21, 3.6.1.53
   H2O + ADP-D-ribose ⇌ 2 H(+) + AMP + D-ribose 5-phosphate  (intracellular)
   Genes: LOC6534432 [Dyak_GE22206]

79. 1-(5-Phosphoribosyl)-5-amino-4-carboxyimidazole:L-aspartate ligase (ADP-forming), EC 6.3.2.6
   H(+) + (2S)-2-[5-amino-1-(5-O-phosphonato-beta-D-ribosyl)imidazole-4-carboxamido]succinate + ADP + phosphate ⇌ ATP + L-aspartate(1-) + 5-amino-1-(5-phosphonato-D-ribosyl)imidazole-4-carboxylate  (intracellular)
   Genes: Paics [Dyak_GE16201]

80. ATP:ADP phosphatransferase, EC 2.4.2.12, 2.7.4.6, 3.6.4.10
   ATP + ADP ⇌ ATP + ADP  (intracellular)
   Genes: nmdyn-D6 [Dyak_GE17148] or awd [Dyak_GE23305] or LOC6538945 [Dyak_GE23353] or nmdyn-D7 [Dyak_GE25974] or LOC6537726 [Dyak_GE10289] or LOC6537727 [Dyak_GE10290] or LOC6526622 [Dyak_GE18182] or LOC6539359 [Dyak_GE19784] or LOC6534331 [Dyak_GE22147] or Dyak_GE23029 or smp-30 [Dyak_GE26429]

81. ATP:AMP phosphotransferase, EC 2.7.4.3
   AMP + ATP ⇌ 2 ADP  (intracellular)
   Genes: Ak2 [Dyak_GE14359] or Ak1 [Dyak_GE20139] or Ak3 [Dyak_GE24653]

82. ATP:adenosine 5'-phosphotransferase, EC 2.7.1.20, 2.7.1.74
   H(+) + AMP + ADP ⇌ adenosine + ATP  (intracellular)
   Genes: Adk2 [Dyak_GE20080] or Adk3 [Dyak_GE24147] or Adk1 [Dyak_GE26161] or veil [Dyak_GE11669] or LOC6531634 [Dyak_GE11670] or Dyak_GE11671 or cN-IIIB [Dyak_GE14389] or Nt5b [Dyak_GE15532] or LOC6525075 [Dyak_GE15906]

83. Adenosine 5'-monophosphate phosphohydrolase, EC 3.1.3.1, 3.1.3.2, 3.1.3.31, 3.1.3.5, 3.1.3.6, 3.6.1.11, 3.6.1.5, 3.6.1.9
   adenosine + phosphate ⇌ AMP + H2O  (intracellular)
   Genes: veil [Dyak_GE11669] or LOC6531634 [Dyak_GE11670] or Dyak_GE11671 or cN-IIIB [Dyak_GE14389] or Nt5b [Dyak_GE15532] or LOC6525075 [Dyak_GE15906] or Adk2 [Dyak_GE20080] or Adk3 [Dyak_GE24147] or Adk1 [Dyak_GE26161]

84. Adenosine:phosphate alpha-D-ribosyltransferase, EC 2.4.2.1, 2.4.2.28
   adenosine + phosphate ⇌ adenine + alpha-D-ribose 1-phosphate(2-)  (intracellular)
   Genes: LOC6531880 [Dyak_GE11540] or LOC6533499 [Dyak_GE21703]

85. Adenosine ribohydrolase, EC 3.2.2.1, 3.2.2.7, 3.2.2.8
   H2O + adenosine ⇌ adenine + beta-D-ribose  (intracellular)
   Genes: LOC6531880 [Dyak_GE11540] or LOC6533499 [Dyak_GE21703]

86. guanosine:phosphate alpha-D-ribosyltransferase, EC 2.4.2.1, 2.4.2.15
   guanine + alpha-D-ribose 1-phosphate(2-) ⇌ guanosine + phosphate  (intracellular)
   Genes: LOC6531880 [Dyak_GE11540] or LOC6533499 [Dyak_GE21703]

87. ATP:IDP phosphotransferase, EC 2.7.4.6
   H(+) + ATP + IDP ⇌ ITP(3-) + ADP  (intracellular)
   Genes: nmdyn-D6 [Dyak_GE17148] or awd [Dyak_GE23305] or LOC6538945 [Dyak_GE23353] or nmdyn-D7 [Dyak_GE25974]

88. Allantoin amidohydrolase, EC 3.5.2.5
   H2O + Allantoin ⇌ H(+) + allantoate  (intracellular)
   Genes: LOC6525777 [Dyak_GE17722]

89. guanosine 3'-diphosphate 5'-triphosphate 5'-phosphohydrolase, EC 3.6.1.11, 3.6.1.40
   2 H(+) + guanosine 3',5'-bis(diphosphate) + phosphate ⇌ H(+) + guanosine 3'-diphosphate 5'-triphosphate + H2O  (intracellular)
   Genes: pn [Dyak_GE16244]

90. P1,P4-bis(5'-adenosyl)-tetraphosphate adenylohydrolase, EC 3.6.1.17, 3.6.1.61
   2 H(+) + AMP + ATP ⇌ P(1),P(4)-bis(5'-adenosyl) tetraphosphate(4-) + H2O  (intracellular)
   Genes: Apf [Dyak_GE10149]

91. ATP:dIDP phosphotransferase, EC 2.7.4.6
   dIDP + ATP ⇌ dITP + ADP  (intracellular)
   Genes: nmdyn-D6 [Dyak_GE17148] or awd [Dyak_GE23305] or LOC6538945 [Dyak_GE23353] or nmdyn-D7 [Dyak_GE25974]

92. ATP phosphohydrolase, EC 3.6.3.6
   H2O + ATP ⇌ H(+) + ADP + phosphate  (intracellular)
   Genes: LOC6534705 [Dyak_GE22362] or Dyak_GE22954